NAD(+) biosynthesis in Leptotrichia buccalis C-1013-b

Class: Cofactor biosynthesis. Proteins placed by automatic annotation (unreviewed entries).

Sub-pathway: NAD(+) from deamido-NAD(+) (ammonia route)
Step 1 of 1: NAD(+) synthase (EC 6.3.1.5). Genes: Lebu_1784 (C7NBW9)
  deamido-NAD(+) + NH4(+) + ATP = AMP + diphosphate + NAD(+) + H(+) [RHEA:21188]

Sub-pathway: nicotinate D-ribonucleotide from nicotinate
Step 1 of 1: nicotinate phosphoribosyltransferase (EC 6.3.4.21). Genes: pncB (Lebu_1785, C7NBX0)
  5-phospho-alpha-D-ribose 1-diphosphate + nicotinate + ATP + H2O = nicotinate beta-D-ribonucleotide + ADP + phosphate + diphosphate [RHEA:36163]
